One subsystem of 1476577.3 (emmamglass/ProbioticsAndWomensHealth), a genome-scale metabolic model of Nanosynbacter lyticus: 49 reactions and 35 genes.
The model file names no subsystems; reactions are grouped by the subsystem or pathway that their identifiers have in BiGG, VMH, KEGG or MetaCyc, so a group may be only a fragment of its pathway.
Identifiers like sox:TM7x_02090 are KEGG genes, often of other species, which seem to stand in for this genome's matching genes.

1. APS:ATP adenylyltransferase, EC 2.7.7.53
   APS + ATP -> Sulfate + AppppA + H+  (cytosol)
   Genes: sox:TM7x_02090 or phh:AFB00_01140

2. P1,P4-Bis(5'-Adenosyl)-Tetraphosphate Adenylohydrolase, EC 3.6.1.17, 3.6.1.61
   H2O + AppppA <-> AMP + ATP + H+  (cytosol)
   Genes: ccai:NAS2_1117

3. ADP:ATP adenylyltransferase, EC 2.7.7.53
   ATP + ADP -> Phosphate + H+ + AppppA  (cytosol)
   Genes: sox:TM7x_02090 or phh:AFB00_01140

4. P1,P4-Bis(5'-nucleosyl)-tetraphosphate nucleotidohydrolase, EC 3.6.1.17
   XppppX + H2O -> XMP + XTP + H+  (cytosol)
   Genes: ccai:NAS2_1117

5. IMP dehydrogenase, EC 1.1.1.205
   IMP + H2O + NAD <-> NADH + H+ + XMP  (cytosol)
   Genes: pho:PH0307

6. Xanthosine 5'-Phosphate Phosphohydrolase, EC 3.1.3.5
   H2O + XMP -> Xanthosine + Phosphate  (cytosol)
   Genes: pri:PRIO_0585

7. XTP pyrophosphohydrolase, EC 3.6.1.-, 3.6.1.19, 3.6.1.66
   XTP + H2O -> PPi + 2 H+ + XMP  (cytosol)
   Genes: sox:TM7x_01790 or sox:TM7x_01890

8. Bis(5'-Nucleosyl)-Tetraphosphatase (Asymmetrical), EC 3.6.1.17
   GppppG + H2O -> GMP + GTP + H+  (cytosol)
   Genes: ccai:NAS2_1117

9. 5'-AMP nucleotidase, EC 3.1.3.5
   H2O + GMP <-> Phosphate + Guanosine  (cytosol)
   Genes: pri:PRIO_0585

10. Guanylate Kinase, EC 2.7.4.8
   ATP + H+ + GMP <-> ADP + GDP  (cytosol)
   Genes: sox:TM7x_03245

11. Adenylate Cyclase, Nucleus, EC 4.6.1.1
   ATP -> cAMP + PPi + H+  (cytosol)
   Genes: mic:Mic7113_5472 or lfs:HFV01_24045 or sox:TM7x_01885 or sox:TM7x_01795 or obg:Verru16b_02434 or bof:FQV39_14950 or rhl:LPU83_pLPU83d0820 or len:LEP3755_10520 or ter:Tery_3412

12. Guanylate Cyclase, Nucleus, EC 4.6.1.1, 4.6.1.2
   GTP -> cGMP + PPi + H+  (cytosol)
   Genes: mic:Mic7113_5472 or lfs:HFV01_24045 or sox:TM7x_01885 or sox:TM7x_01795 or obg:Verru16b_02434 or bof:FQV39_14950 or rhl:LPU83_pLPU83d0820 or len:LEP3755_10520 or ter:Tery_3412

13. ATP:IDP phosphotransferase, EC 2.7.4.6
   IDP + ATP <-> ITP + ADP  (cytosol)
   Genes: sox:TM7x_00485

14. Inosine 5'-triphosphate pyrophosphohydrolase, EC 3.6.1.-, 3.6.1.19, 3.6.1.8
   H2O + ITP -> PPi + 2 H+ + IMP  (cytosol)
   Genes: sox:TM7x_01790 or sox:TM7x_01890

15. 5'-AMP nucleotidase, EC 3.1.3.5, 3.1.3.99
   H2O + IMP <-> Inosine + Phosphate  (cytosol)
   Genes: pri:PRIO_0585

16. ATP:ADP phosphatransferase
   ->
   Genes: sox:TM7x_00485 Closed in the default model.

17. Gdp Phosphotransferase, EC 2.7.4.6
   GDP + ATP <-> ADP + GTP  (cytosol)
   Genes: sox:TM7x_00485

18. Atp:Didp Phosphotransferase, EC 2.7.4.6
   dIDP + ATP <-> dITP + ADP  (cytosol)
   Genes: sox:TM7x_00485

19. 2'-Deoxyinosine-5'-triphosphate pyrophosphohydrolase, EC 3.6.1.-, 3.6.1.19
   H2O + dITP -> dIMP + PPi + 2 H+  (cytosol)
   Genes: sox:TM7x_01790 or sox:TM7x_01890

20. Sulfate Adenylyltransferase, EC 2.7.7.4
   PPi + APS -> ATP + Sulfate  (cytosol)
   Genes: pmob:HG718_01310 or rpe:RPE_1761 or rpa:RPA0753 or cfus:CYFUS_006199 or aace:A0U92_07850

21. Adenylylsulfate Kinase, EC 2.7.1.25
   ATP + APS <-> 3-phosphoadenylylsulfate + ADP + H+  (cytosol)
   Genes: pmob:HG718_01310 or rpe:RPE_1761 or rpa:RPA0753 or cfus:CYFUS_006199 or aace:A0U92_07850

22. 2'-Deoxyguanosine 5'-diphosphate:oxidized-thioredoxin, EC 1.17.4.1
   GDP + trdrd <-> H2O + dGDP + trdox  (cytosol)
   Genes: sox:TM7x_00230 or sfc:Spiaf_0746 or sox:TM7x_00225

23. Dgdp Phosphotransferase, EC 2.7.4.6
   dGDP + ATP <-> dGTP + ADP  (cytosol)
   Genes: sox:TM7x_00485

24. dATP:pyruvate O2-phosphotransferase, EC 2.7.1.40
   Phosphoenolpyruvate + H+ + dGDP <-> Pyruvate + dGTP  (cytosol)
   Genes: sox:TM7x_02900

25. GTP:pyruvate 2-O-phosphotransferase, EC 2.7.1.40
   GDP + Phosphoenolpyruvate + H+ <-> Pyruvate + GTP  (cytosol)
   Genes: sox:TM7x_02900

26. dATP:pyruvate 2-O-phosphotransferase, EC 2.7.1.40
   Phosphoenolpyruvate + H+ + dADP <-> Pyruvate + dATP  (cytosol)
   Genes: sox:TM7x_02900

27. Dadp Phosphotransferase, EC 2.7.4.6
   dADP + ATP <-> dATP + ADP  (cytosol)
   Genes: sox:TM7x_00485

28. 2'-Deoxyguanosine 5'-triphosphate diphosphohydrolase, EC 3.6.1.-, 3.6.1.19
   H2O + dGTP -> PPi + 2 H+ + dGMP  (cytosol)
   Genes: sox:TM7x_01790 or sox:TM7x_01890

29. 2'-Deoxyguanosine 5'-monophosphate phosphohydrolase, EC 3.1.3.5
   dGMP + H2O -> Deoxyguanosine + Phosphate  (cytosol)
   Genes: pri:PRIO_0585

30. Dgmp Phosphotransferase, EC 2.7.4.12, 2.7.4.8
   ATP + H+ + dGMP <-> ADP + dGDP  (cytosol)
   Genes: sox:TM7x_03245

31. 2'-Deoxyadenosine 5'-diphosphate:oxidized-thioredoxin, EC 1.17.4.1
   ADP + trdrd <-> H2O + dADP + trdox  (cytosol)
   Genes: sox:TM7x_00230 or sfc:Spiaf_0746 or sox:TM7x_00225

32. Atp:Damp Phosphotransferase, EC 2.7.4.11, 2.7.4.3
   dAMP + ATP + H+ <-> ADP + dADP  (cytosol)
   Genes: sox:TM7x_00765

33. Adenylokinase, EC 2.7.4.3
   ATP + AMP + H+ <-> 2 ADP  (cytosol)
   Genes: sox:TM7x_00765

34. Guanosine-3',5'-bis(diphosphate) 3'-pyrophosphohydrolase, EC 3.1.7.2
   Guanosine 3',5'-bis(diphosphate) + H2O -> PPi + GDP  (cytosol)
   Genes: hiq:CGSHiGG_02450 or sox:TM7x_02460

35. Gtp Diphosphokinase, EC 2.7.6.5
   ATP + GTP <-> Guanosine 5'-triphosphate,3'-diphosphate + AMP + 2 H+  (cytosol)
   Genes: hiq:CGSHiGG_02450 or sox:TM7x_02460

36. ATP:carbamate phosphotransferase, EC 2.7.2.2
   ADP + 2 H+ + Carbamoylphosphate -> ATP + CO2 + NH3  (cytosol)
   Genes: sox:TM7x_03425

37. 3.6.4.9-RXN, EC 3.6.1.15, 3.6.1.3, 3.6.1.5
   H2O + ATP -> ADP + Phosphate + H+  (cytosol)
   Genes: saf:SULAZ_1426 or rhq:IM25_18255 or sox:TM7x_01845

38. 2',3'-Cyclic GMP 3'-nucleotidohydrolase, EC 3.1.4.16
   2',3'-Cyclic GMP + H2O <-> Gp + H+  (cytosol)
   Genes: pri:PRIO_0585

39. 3'-nucleotidase (GMP), EC 3.1.3.6
   H2O + Gp -> Guanosine + Phosphate  (cytosol)
   Genes: pri:PRIO_0585

40. 2',3'-Cyclic AMP 3'-nucleotidohydrolase, EC 3.1.4.16
   2',3'-Cyclic AMP + H2O <-> 3'-AMP + H+  (cytosol)
   Genes: pri:PRIO_0585

41. 3'-Adenosine monophosphate phosphohydrolase, EC 3.1.3.6
   H2O + 3'-AMP -> Phosphate + Adenosine  (cytosol)
   Genes: pri:PRIO_0585

42. 5'-Nucleotidase, EC 3.1.3.5
   H2O + AMP -> Adenosine + Phosphate  (cytosol)
   Genes: pri:PRIO_0585

43. Hypoxanthine Phosphoribosyltransferase, EC 2.4.2.8
   HYXN + PRPP -> PPi + H+ + IMP  (cytosol)
   Genes: sox:TM7x_01025

44. ADENPRIBOSYLTRAN-RXN, EC 2.4.2.7, 2.4.2.8
   Adenine + PRPP -> PPi + AMP + H+  (cytosol)
   Genes: sox:TM7x_01025

45. Diphosphate 5-Phospho-Alpha-D-Ribosyltransferase, EC 2.4.2.22, 2.4.2.7, 2.4.2.8
   PRPP + Guanine -> PPi + H+ + GMP  (cytosol)
   Genes: sox:TM7x_01025

46. Xmp:Pyrophosphate Phosphoribosyltransferase, EC 2.4.2.22, 2.4.2.8
   XAN + PRPP -> PPi + H+ + XMP  (cytosol)
   Genes: sox:TM7x_01025

47. GTP diphosphohydrolase (diphosphate-forming), EC 3.6.1.19, 3.6.1.8
   H2O + GTP -> PPi + 2 H+ + GMP  (cytosol)
   Genes: sox:TM7x_01790 or sox:TM7x_01890

48. 2'-Deoxyadenosine 5'-monophosphate phosphohydrolase, EC 3.1.3.5
   H2O + dAMP -> Deoxyadenosine + Phosphate  (cytosol)
   Genes: pri:PRIO_0585

49. ATP:deoxyadenosine 5'-phosphotransferase, EC 2.7.1.76
   ATP + Deoxyadenosine <-> ADP + H+ + dAMP  (cytosol)

Genes: sox:TM7x_02090, phh:AFB00_01140, ccai:NAS2_1117, mic:Mic7113_5472, lfs:HFV01_24045, sox:TM7x_01885, sox:TM7x_01795, obg:Verru16b_02434, bof:FQV39_14950, rhl:LPU83_pLPU83d0820, len:LEP3755_10520, ter:Tery_3412, sox:TM7x_00485, pmob:HG718_01310, rpe:RPE_1761, rpa:RPA0753, cfus:CYFUS_006199, aace:A0U92_07850, sox:TM7x_00230, sfc:Spiaf_0746, sox:TM7x_00225, sox:TM7x_00765, hiq:CGSHiGG_02450, sox:TM7x_02460, pho:PH0307, sox:TM7x_03425, saf:SULAZ_1426, rhq:IM25_18255, sox:TM7x_01845, pri:PRIO_0585, sox:TM7x_01025, sox:TM7x_03245, sox:TM7x_02900, sox:TM7x_01790, sox:TM7x_01890

Subsystem: Purine metabolism